Organism: Stenotrophomonas tumulicola. Proteins placed by automatic annotation (unreviewed entries).

Member: gamma-glutamyltransferase (EC 2.3.2.2); glutathione gamma-glutamate hydrolase (EC 3.4.19.13). Genes: ggt (H4O11_07645, A0A7W3FM19)
  an N-terminal (5-L-glutamyl)-[peptide] + an alpha-amino acid = 5-L-glutamyl amino acid + an N-terminal L-alpha-aminoacyl-[peptide] [RHEA:23904]
  glutathione + H2O = L-cysteinylglycine + L-glutamate [RHEA:28807]
  an S-substituted glutathione + H2O = an S-substituted L-cysteinylglycine + L-glutamate [RHEA:59468]
Member: gamma-glutamyltransferase (EC 2.3.2.2); glutathione gamma-glutamate hydrolase (EC 3.4.19.13). Genes: ggt (H4O11_13265, A0A7W3FP29)
  an N-terminal (5-L-glutamyl)-[peptide] + an alpha-amino acid = 5-L-glutamyl amino acid + an N-terminal L-alpha-aminoacyl-[peptide] [RHEA:23904]
  an S-substituted glutathione + H2O = an S-substituted L-cysteinylglycine + L-glutamate [RHEA:59468]
  glutathione + H2O = L-cysteinylglycine + L-glutamate [RHEA:28807]

Pathway: glutathione metabolism (sulfur metabolism) in Stenotrophomonas tumulicola.
